Ribosome - Candidatus Pinguicoccus supinus
KEGG pathway psup03010
Organism: Candidatus Pinguicoccus supinus (Prokaryotes > Bacteria > Verrucomicrobiota > Pinguicoccus)
Derived from the reference map by orthology, which does not show that the pathway is active here.
Only part of this genome's gene assignments is listed here.
Class: Genetic Information Processing > Translation

Genes
  rplJ (E5P55_00800): large subunit ribosomal protein L10 [K02864]
  rplN (E5P55_00950): large subunit ribosomal protein L14 [K02874]
  rplO (E5P55_00985): large subunit ribosomal protein L15 [K02876]
  E5P55_00975: hypothetical protein [K02881]
  rpmE (E5P55_00440): large subunit ribosomal protein L31 [K02909]
  rplE (E5P55_00955): large subunit ribosomal protein L5 [K02931]
  E5P55_00970: hypothetical protein [K02933]
  rplL (E5P55_00805): large subunit ribosomal protein L7/L12 [K02935]
  rpsK (E5P55_00995): small subunit ribosomal protein S11 [K02948]
  rpsM (E5P55_00990): small subunit ribosomal protein S13 [K02952]
  rpsN (E5P55_00960): small subunit ribosomal protein S14 [K02954]
  E5P55_00945: ribosomal protein S17 [K02961]
  rpsB (E5P55_00025): small subunit ribosomal protein S2 [K02967]
  rpsU (E5P55_00330): small subunit ribosomal protein S21 [K02970]
  rpsC (E5P55_00925): small subunit ribosomal protein S3 [K02982]
  rpsD (E5P55_01000): small subunit ribosomal protein S4 [K02986]
  rpsE (E5P55_00980): small subunit ribosomal protein S5 [K02988]
  rpsH (E5P55_00965): small subunit ribosomal protein S8 [K02994]
  rpsI (E5P55_00665): small subunit ribosomal protein S9 [K02996]
